One subsystem of EMBL GEMs Gillisia limnaea DSM 15749, a genome-scale metabolic model of Gillisia limnaea DSM 15749: 7 reactions and 7 genes.
The model file names no subsystems; reactions are grouped by the subsystem or pathway that their identifiers have in BiGG, VMH, KEGG or MetaCyc, so a group may be only a fragment of its pathway.

reaction | equation | compartment | EC | gene rule | PMID
Acetyl CoA C acyltransferase  decanoyl CoA | Acetyl-CoA + Decanoyl CoA ⇌ 3-Oxododecanoyl-CoA + Coenzyme A | cytosol | 2.3.1.16 | WP_006990393.1 | -
Acetyl CoA C acyltransferase  dodecanoyl CoA | Acetyl-CoA + Dodecanoyl CoA n C120CoA ⇌ 3-Oxotetradecanoyl-CoA + Coenzyme A | cytosol | - | WP_006990393.1 | -
Acyl CoA dehydrogenase  2 methylbutnoyl CoA | O2 + 2 2-Methylbutanoyl-CoA → 2 H2O + 2 Trans-2-Methylbut-2-enoyl-CoA | cytosol | 1.3.99.2 | WP_006987990.1 or WP_006990392.1 | -
Acyl CoA dehydrogenase  decanoyl CoA | Nicotinamide adenine dinucleotide + Decanoyl CoA ⇌ Trans-Dec-2-enoyl-CoA + H+ + Nicotinamide adenine dinucleotide - reduced | cytosol | 1.1.1, 1.3.99.3 | WP_006988606.1 | -
Acyl CoA dehydrogenase  dodecanoyl CoA | Nicotinamide adenine dinucleotide + Dodecanoyl CoA n C120CoA ⇌ H+ + Nicotinamide adenine dinucleotide - reduced + Trans Dodec 2 enoyl CoA | cytosol | - | WP_006988606.1 | -
3 hydroxyacyl CoA dehydrogenase | Nicotinamide adenine dinucleotide + 3-Hydroxy-2-methylpropanoate → H+ + Nicotinamide adenine dinucleotide - reduced + S Methylmalonate semialdehyde | cytosol | - | WP_006990395.1 | -
B-ketoacyl synthetase (n-C14:0) | Acetyl-CoA + 17 H+ + 6 Malonyl-CoA + 12 Nicotinamide adenine dinucleotide phosphate - reduced → 6 CO2 + 7 Coenzyme A + 5 H2O + 12 Nicotinamide adenine dinucleotide phosphate + Tetradecanoate (n-C14:0) | cytosol | 2.3.1.41 | WP_006988582.1 and WP_006988953.1 | -

Genes: WP_006990393.1, WP_006987990.1, WP_006990392.1, WP_006988606.1, WP_006990395.1, WP_006988582.1, WP_006988953.1

Subsystem: Lipids